MapMan bin: RNA processing > RNA modification > N6-threonylcarbamoylation
Species: Aegilops tauschii
Database: MapMan bin assignment (PLAZA 5.0)
Identifier: 16.5.2
Parent bin: RNA processing > RNA modification
Child terms with annotated genes: RNA processing > RNA modification > N6-threonylcarbamoylation > threonylcarbamoyl-AMP synthase (SUA5) (1); RNA processing > RNA modification > N6-threonylcarbamoylation > KEOPS/EKC threonylcarbamoyl-AMP synthase complex (5); RNA processing > RNA modification > N6-threonylcarbamoylation > mitochondrial tRNA threonylcarbamoyl transferase (2); RNA processing > RNA modification > N6-threonylcarbamoylation > tRNA adenine-N6-methyltransferase (1)

RNA processing > RNA modification > N6-threonylcarbamoylation > threonylcarbamoyl-AMP synthase (SUA5) (1):
AET4Gv20643100

RNA processing > RNA modification > N6-threonylcarbamoylation > KEOPS/EKC threonylcarbamoyl-AMP synthase complex (5):
- AET3Gv20861700
- AET1Gv20305500
- AET2Gv21020900
- AET3Gv20121900
- AET3Gv20123300

RNA processing > RNA modification > N6-threonylcarbamoylation > mitochondrial tRNA threonylcarbamoyl transferase (2):
- AET3Gv20321000
- AET5Gv20217100

RNA processing > RNA modification > N6-threonylcarbamoylation > tRNA adenine-N6-methyltransferase (1):
AET5Gv20531600
